One subsystem of EMBL GEMs Terriglobus saanensis SP1PR4, a genome-scale metabolic model of Terriglobus saanensis SP1PR4: 22 reactions and 19 genes.
The model file names no subsystems; reactions are grouped by the subsystem or pathway that their identifiers have in BiGG, VMH, KEGG or MetaCyc, so a group may be only a fragment of its pathway.

- L-Aspartate + GTP + IMP -> N6-(1,2-Dicarboxyethyl)-AMP + GDP + 2 H+ + Phosphate in the cytosol. Adenylosuccinate synthase (EC 6.3.4.4), encoded by WP_013569913.1.
- N6-(1,2-Dicarboxyethyl)-AMP <-> AMP + Fumarate in the cytosol. Adenylsuccinate lyase (EC 4.3.2.2), encoded by WP_013568321.1.
- (S)-2-[5-Amino-1-(5-phospho-D-ribosyl)imidazole-4-carboxamido]succinate <-> 5-Amino-1-(5-Phospho-D-ribosyl)imidazole-4-carboxamide + Fumarate in the cytosol. Adenylosuccinate lyase (EC 4.3.2.2), encoded by WP_013568321.1.
- 10-Formyltetrahydrofolate + 5-Amino-1-(5-Phospho-D-ribosyl)imidazole-4-carboxamide <-> 5-Formamido-1-(5-phospho-D-ribosyl)imidazole-4-carboxamide + 5,6,7,8-Tetrahydrofolate in the cytosol. Phosphoribosylaminoimidazolecarboxamide formyltransferase (EC 2.1.2.3), encoded by WP_013567520.1.
- H2O + IMP <-> 5-Formamido-1-(5-phospho-D-ribosyl)imidazole-4-carboxamide in the cytosol. IMP cyclohydrolase (EC 3.5.4.10), encoded by WP_013567520.1.
- 10-Formyltetrahydrofolate + N1-(5-Phospho-D-ribosyl)glycinamide <-> N2-Formyl-N1-(5-phospho-D-ribosyl)glycinamide + H+ + 5,6,7,8-Tetrahydrofolate in the cytosol. Phosphoribosylglycinamide formyltransferase (EC 2.1.2.2), encoded by WP_013567072.1.
- ATP + N2-Formyl-N1-(5-phospho-D-ribosyl)glycinamide + L-Glutamine + H2O -> ADP + 2-(Formamido)-N1-(5-phospho-D-ribosyl)acetamidine + L-Glutamate + H+ + Phosphate in the cytosol. Phosphoribosylformylglycinamidine synthase (EC 6.3.5.3), encoded by WP_013568725.1 or WP_013570288.1.
- ATP + 2-(Formamido)-N1-(5-phospho-D-ribosyl)acetamidine -> ADP + 5-amino-1-(5-phospho-D-ribosyl)imidazole + 2 H+ + Phosphate in the cytosol. Phosphoribosylaminoimidazole synthase (EC 6.3.3.1), encoded by WP_013567073.1.
- 5-amino-1-(5-phospho-D-ribosyl)imidazole + ATP + Bicarbonate -> 5-phosphoribosyl-5-carboxyaminoimidazole + ADP + H+ + Phosphate in the cytosol. Phosphoribosylaminoimidazole carboxylase (EC 6.3.4.18), encoded by WP_013568228.1.
- 5-amino-1-(5-phospho-D-ribosyl)imidazole-4-carboxylate <-> 5-phosphoribosyl-5-carboxyaminoimidazole in the cytosol. Phosphoribosylaminoimidazole carboxylase (mutase rxn) (EC 5.4.99.18), encoded by WP_013568228.1 or WP_083811862.1.
- (S)-Dihydroorotate + Fumarate -> Orotate + Succinate in the cytosol. Fumarate dependent DHORD (EC 1.3.98.1), no gene assigned.
- Orotidine 5'-phosphate + Diphosphate <-> Orotate + 5-Phospho-alpha-D-ribose 1-diphosphate in the cytosol. Orotate phosphoribosyltransferase (EC 2.4.2.10), encoded by WP_013568310.1.
- L-Glutamine + H2O + 5-Phospho-alpha-D-ribose 1-diphosphate -> L-Glutamate + Diphosphate + 5-Phospho-beta-D-ribosylamine in the cytosol. Glutamine phosphoribosyldiphosphate amidotransferase (EC 2.4.2.14), encoded by WP_013570290.1.
- ATP + Glycine + 5-Phospho-beta-D-ribosylamine <-> ADP + N1-(5-Phospho-D-ribosyl)glycinamide + H+ + Phosphate in the cytosol. Phosphoribosylglycinamide synthase (EC 6.3.4.13), encoded by WP_013570294.1.
- L-Aspartate + Carbamoyl phosphate -> N-Carbamoyl-L-aspartate + H+ + Phosphate in the cytosol. Aspartate carbamoyltransferase (EC 2.1.3.2), encoded by WP_013566847.1.
- (S)-Dihydroorotate + H2O <-> N-Carbamoyl-L-aspartate + H+ in the cytosol. Dihydroorotase (EC 3.5.2.3), encoded by WP_013566846.1.
- ATP + L-Glutamine + H2O + UTP -> ADP + CTP + L-Glutamate + 2 H+ + Phosphate in the cytosol. CTP synthase (glutamine) (EC 6.3.4.2), encoded by WP_013569783.1.
- H2O + IMP + NAD+ -> H+ + NADH + Xanthosine 5'-phosphate in the cytosol. IMP dehydrogenase (EC 1.1.1.205), encoded by WP_013569678.1.
- ATP + Ammonium + Xanthosine 5'-phosphate -> AMP + GMP + 2 H+ + Diphosphate in the cytosol. GMP synthase (EC 6.3.5.2), encoded by WP_013569605.1.
- ATP + L-Glutamine + H2O + Xanthosine 5'-phosphate -> AMP + L-Glutamate + GMP + 2 H+ + Diphosphate in the cytosol. GMP synthase (EC 6.3.5.2), encoded by WP_013569605.1.
- H+ + Orotidine 5'-phosphate -> CO2 + UMP in the cytosol. Orotidine-5'-phosphate decarboxylase (EC 4.1.1.23), encoded by WP_013568481.1.
- 5-amino-1-(5-phospho-D-ribosyl)imidazole-4-carboxylate + L-Aspartate + ATP -> (S)-2-[5-Amino-1-(5-phospho-D-ribosyl)imidazole-4-carboxamido]succinate + ADP + H+ + Phosphate in the cytosol. Phosphoribosylaminoimidazolesuccinocarboxamide synthase (EC 6.3.2.6), encoded by WP_013569011.1.

Subsystem: Purine and Pyrimidine Biosynthesis